DUMP biosynthesis in Bizionia myxarmorum

Class: Pyrimidine metabolism. Proteins placed by automatic annotation (unreviewed entries).

Sub-pathway: dUMP from dCTP (dUTP route)
Step 2 of 2: dUTP diphosphatase (EC 3.6.1.23). Genes: dut (ES674_03170, A0A5D0RE17)
  dUTP + H2O = dUMP + diphosphate + H(+) [RHEA:10248]
